Siroheme biosynthesis in Roseateles depolymerans

Class: Porphyrin-containing compound metabolism. Proteins placed by automatic annotation (unreviewed entries).

Other members. Genes: RD2015_4399 (A0A0U3CJQ4), RD2015_729 (A0A0U3MAA4), RD2015_3913 (A0A0U3MLM5)
